# Lipid metabolism > fatty acid metabolism > plastidial fatty acid synthase (ptFAS) system > termination of fatty acid chains > oleoyl-ACP thioesterase *(FATA)

Organism: Solanum tuberosum
Source: MapMan bin assignment (Mercator4 v7, UniTato)

Genes assigned to this bin (1):
- Soltu.DM.06G033680

Identifier: 5.1.4.7.1
Parent bin: Lipid metabolism > fatty acid metabolism > plastidial fatty acid synthase (ptFAS) system > termination of fatty acid chains
